Pathway: Other glycan degradation - Streptomyces rectiverticillatus
KEGG pathway srk00511
Organism: Streptomyces rectiverticillatus (Prokaryotes > Bacteria > Actinomycetota > Streptomyces)
Derived from the reference map by orthology, which does not show that the pathway is active here.
Class: Metabolism > Glycan biosynthesis and metabolism

## Genes
  FGW37_26700: laminin G [K01186; EC 3.2.1.18]
  FGW37_11620: beta-N-acetylhexosaminidase [K12373; EC 3.2.1.52]
  FGW37_12235: beta-N-acetylhexosaminidase [K12373; EC 3.2.1.52]
  FGW37_20240: beta-N-acetylglucosaminidase [K12373; EC 3.2.1.52]
  FGW37_28105: alpha-mannosidase [K01191; EC 3.2.1.24]
